Organism: Desulfobacca acetoxidans DSM 11109, genome GCF_000195295.1 (Thermodesulfobacteriota); 2 of 3 orthologous groups of one pathway present.

- SrkA, Homoserine kinase (COG2334; EC 2.7.1.39): DESAC_RS04590 (WP_013705907.1, 367 aa)
  L-homoserine + ATP = O-phospho-L-homoserine + ADP + H(+)
- ThrC, Threonine synthase (COG0498; EC 4.2.3.1): DESAC_RS01620 (WP_013705335.1, 496 aa)
  O-phospho-L-homoserine + H2O = L-threonine + phosphate
Not found in this genome: ThrB (COG0083)

Pathway or system: Threonine biosynthesis.
